A KEGG organism pathway
Organism: Pyrobaculum aerophilum (Prokaryotes > Archaea > Thermoproteota > Pyrobaculum)
Genes are placed on KEGG's reference pathway by orthology. The organism may not use every step.

Reactions
* 7-Methyl-3-oxo-6-octenoyl-CoA => 5-Methylhex-4-enoyl-CoA. 7-Methyl-3-oxo-6-octenoyl-CoA + CoA <=> 5-Methylhex-4-enoyl-CoA + Acetyl-CoA (R08091, EC 2.3.1.16). Catalysed by acetyl-CoA acyltransferase: PAE3656.
* 5-Methyl-3-oxo-4-hexenoyl-CoA => 3-Methylcrotonyl-CoA. 5-Methyl-3-oxo-4-hexenoyl-CoA + CoA <=> 3-Methylcrotonyl-CoA + Acetyl-CoA (R08095, EC 2.3.1.16). Catalysed by acetyl-CoA acyltransferase: PAE3656.

This pathway is Pinene, camphor and geraniol degradation - Pyrobaculum aerophilum.
KEGG pathway pai00907
Class: Metabolism > Metabolism of terpenoids and polyketides
